(S)-allantoin degradation in Stutzerimonas nosocomialis

Class: Nitrogen metabolism. Proteins placed by automatic annotation (unreviewed entries).

Sub-pathway: (S)-ureidoglycolate from allantoate (aminidohydrolase route)
Step 1 of 1: allantoicase (EC 3.5.3.4). Genes: alc (DN820_11440, A0A5R9QEL9)
  allantoate + H2O = (S)-ureidoglycolate + urea [RHEA:11016]

Not placed at a step:
Member: ureidoglycolate lyase (EC 4.3.2.3). Genes: allA (DN820_11445, A0A5R9QE85)
  (S)-ureidoglycolate = urea + glyoxylate [RHEA:11304]
